Glycine and Serine Metabolism in Acetohalobium arabaticum DSM 5501
Subsystem of EMBL GEMs Acetohalobium arabaticum DSM 5501, a genome-scale metabolic model of Acetohalobium arabaticum DSM 5501. It holds 7 reactions and 9 genes.
The model file names no subsystems; reactions are grouped by the subsystem or pathway that their identifiers have in BiGG, VMH, KEGG or MetaCyc, so a group may be only a fragment of its pathway.

1. Alanine glyoxylate aminotransferase  irreversible, EC 2.6.1.44
   L-Alanine + Glyoxylate ⇌ Glycine + Pyruvate  (cytosol)
   Genes: WP_013277025.1

2. Glycine hydroxymethyltransferase, reversible, EC 2.1.2.1
   L-Serine + 5,6,7,8-Tetrahydrofolate ⇌ Glycine + H2O + 5,10-Methylenetetrahydrofolate  (cytosol)
   Genes: WP_013279157.1

3. Glycerate kinase, EC 2.7.1.31
   ATP + (R)-Glycerate → D-Glycerate 2-phosphate + ADP + H+  (cytosol)
   Genes: WP_013277784.1

4. Phosphoglycerate dehydrogenase, EC 1.1.1.95
   3-Phospho-D-glycerate + NAD+ → 3-Phosphohydroxypyruvate + H+ + NADH  (cytosol)
   Genes: WP_013277026.1 or WP_013277921.1 or WP_013278784.1

5. Phosphoserine transaminase, EC 2.6.1.52
   3-Phosphohydroxypyruvate + L-Glutamate → 2-Oxoglutarate + O-Phospho-L-serine  (cytosol)

6. Phosphoserine phosphatase (L-serine), EC 3.1.3.3
   H2O + O-Phospho-L-serine → Phosphate + L-Serine  (cytosol)
   Genes: WP_013279018.1

7. L-serine deaminase, EC 4.3.1.19
   L-Serine → Ammonium + Pyruvate  (cytosol)
   Genes: WP_013278162.1 and WP_013278163.1

Genes: WP_013277025.1, WP_013279157.1, WP_013277784.1, WP_013277026.1, WP_013277921.1, WP_013278784.1, WP_013279018.1, WP_013278162.1, WP_013278163.1